Organism: Prevotella pallens ATCC 700821
Category: Metabolite Pathway / Metabolic
Propagated by homology from SMP0000785

## Description
Biotin (vitamin H or vitamin B7) is the essential cofactor of biotin-dependent carboxylases, such as pyruvate carboxylase and acetyl-CoA carboxylase. In E. coli and many organisms, pimelate thioester is derived from malonyl-ACP. The pathway starts with a malonyl-[acp] interacting with S-adenosylmethionine through a biotin synthesis protein BioC resulting in an S-adenosylhomocysteine and a malonyl-[acp] methyl ester. The latter compound is then involved in the synthesis of a 3-ketoglutaryl-[acp] methyl ester through a 3-oxoacyl-[acyl-carrier-protein] synthase. The compound 3-ketoglutaryl-[acp] methyl ester is reduced by a NADPH-mediated 3-oxoacyl-[acyl-carrier-protein] reductase resulting in a 3R-hydroxyglutaryl-[acp] methyl ester. It is then dehydrated through a (3R)-hydroxymyristoyl-[acp] dehydratase producing an enoylglutaryl-[acp] methyl ester. enoylglutaryl-[acp] methyl ester is then reduced through an NADPH mediated enoyl-acp-reductase [NADH] resulting in a glutaryl-[acp] methyl ester. Continuing, glutaryl-[acp] methyl ester interacts with a malonyl-[acp] through a 3-oxoacyl-[acp] synthase 2 resulting in a 3-ketopimeloyl [acp] methyl ester then is further reduced through an NADPH 3-oxoacyl [acp] reductase producing a 3-hydroxypimeloyl-[acp] methyl ester and then dehydrated by (3R)-hydroxymyristoyl-[acp] dehydratase to produce an enoylpimeloyl-[acp] methyl ester. The product is then reduced by an NADPH-dependent enoyl-[acp]reductase resulting in a pimeloyl-[acp] methyl ester. Reacting with water through a carboxylesterase, pimeloyl-[acp] methyl ester is converted into a pimeloyl-[acp] and a methanol. The pimeloyl-acp reacts with L-alanine through an 8-amino-7-oxononanoate synthase resulting in 8-amino-7-oxononanoate which in turn reacts with S-adenosylmethionine through a 7,8-diaminonanoate transaminase resulting in an S-adenosyl-4-methylthio-2-oxobutanoate and 7,8-diaminononanoate. The latter compound is then dephosphorylated through a dethiobiotin synthetase resulting in a dethiobiotin. This compound interacts with a sulfurated[sulfur carrier), a hydrogen ion, and an S-adenosylmethionine through a biotin synthase to produce biotin and releasing L-methionine and a 5-deoxyadenosine. Finally, biotin is then metabolized by a bifunctional protein resulting in pyrophosphate and biotinyl-5-AMP which in turn reacts with the same protein (bifunctional protein birA resulting in a biotin carboxyl carrying protein. This product then enters fatty acid biosynthesis.

## Proteins
3-oxoacyl-[acyl-carrier-protein] synthase 2; 3-oxoacyl-[acyl-carrier-protein] reductase; UDP-3-O-acyl-N-acetylglucosamine deacetylase; Enoyl-[acyl-carrier-protein] reductase [NADH]; 8-amino-7-oxononanoate synthase; Lipoyl synthase

## Genes in the diagram
HMPREF9144_0860, fabG, lpxC, fabI2

## Compounds and other labels in the diagram
3-Hydroxypimeloyl-[acp] methyl ester ; 3-Ketoglutaryl-[acp] methyl ester ; 3-Ketopimeloyl-[acp] methyl ester; 5'-Deoxyadenosine; 7,8-Diaminononanoate; 8-amino-7-oxononanoic acid; a 3R-hydroxyglutaryl-[acp] methyl ester; Adenosine diphosphate; Adenosine monophosphate; Adenosine triphosphate; a holo-[acyl-carrier protein]; a malonyl-[acp]; a malonyl-[acp] methyl ester; an enoylpimeloyl-[acp] methyl ester; a pimeloyl-[acp]; a pimeloyl-[acp] methyl ester; Apo-[carboxylase]; a sulfurated [sulfur carrier]; Biotin; Biotin-Carboxyl Carrying Protein; Biotinyl-5'-AMP; Carbon dioxide; Dethiobiotin; diphosphate; Enoylglutaryl-[acp] methyl ester ; Fatty acid; Glutaryl-[acp] methyl ester ; Hydrogen Ion; L-Alanine; L-Methionine; Methanol; NADP; NADPH; Phosphate; Protein; S-Adenosyl-4-methylthio-2-oxobutanoate; S-Adenosylhomocysteine; S-Adenosylmethionine; UDP-3-O-acyl-N-acetylglucosamine deacetylase; Water

## Reactions among these elements
1. 3-Ketopimeloyl-[acp] methyl ester + NADPH + Hydrogen Ion => NADP + 3-Hydroxypimeloyl-[acp] methyl ester ; catalyst: 3-oxoacyl-[acyl-carrier-protein] reductase
2. 3-Ketoglutaryl-[acp] methyl ester  + NADPH + Hydrogen Ion => NADP + a 3R-hydroxyglutaryl-[acp] methyl ester; catalyst: 3-oxoacyl-[acyl-carrier-protein] reductase
3. a pimeloyl-[acp] + L-Alanine => Carbon dioxide + a holo-[acyl-carrier protein] + 8-amino-7-oxononanoic acid; catalyst: 8-amino-7-oxononanoate synthase

Pathway: Biotin Metabolism (SMP0378802)